Serratia sp. AXJ-M
==================

Carbohydrate-active enzymes of this genome, by CAZy family (locus or protein name [GenBank protein]).
Taxonomy ID: 2754727
Lineage: cellular organisms; Bacteria; Pseudomonadati; Pseudomonadota; Gammaproteobacteria; Enterobacterales; Yersiniaceae; Serratia; unclassified Serratia (in: enterobacteria)
Glycoside Hydrolases (GH) in 53 proteins; GlycosylTransferases (GT) in 53 proteins; Carbohydrate Esterases (CE) in 3 proteins; Auxiliary Activitys (AA) in 1 proteins; Carbohydrate-Binding Modules (CBM) in 11 proteins

GH1 (6): H0S68_02465 [XMD02159.1]; H0S68_12210 [XMD03983.1]; H0S68_00500 (AscB) [XMD01808.1]; H0S68_03780 [XMD02406.1]; H0S68_11380 [XMD03825.1]; H0S68_21100 [XMD01081.1]
GH2 (2): H0S68_09600 (EbgA) [XMD03487.1]; H0S68_16145 [XMD00159.1]
GH3 (2): H0S68_06645 (BglX) [XMD02931.1]; H0S68_09310 (NagZ) [XMD03432.1]
GH4 (5): H0S68_15280 [XMD00013.1]; H0S68_08940 [XMD03362.1]; H0S68_12355 [XMC99457.1]; H0S68_22900 [XMD01419.1]; H0S68_09835 [XMD03532.1]
GH8 (1): H0S68_00630 (BcsZ) [XMD01832.1]
GH13 (4): H0S68_02240 (TreC) [XMD02119.1]; H0S68_00070 [XMD01727.1]; H0S68_06730 (AmyA) [XMD02948.1]; H0S68_12345 [XMC99455.1]
GH18 (2): H0S68_13480 [XMC99670.1]; H0S68_00565 [XMD01819.1]
GH18+CBM12 (1): H0S68_05825 [XMD02776.1]
GH18+CBM5 (1): H0S68_17740 [XMD00455.1]
GH19 (1): H0S68_18785 [XMD00655.1]
GH20 (2): H0S68_05870 [XMD02785.1]; H0S68_02290 [XMD02127.1]
GH23 (5): H0S68_20795 (MltC) [XMD01030.1]; H0S68_02960 (SltY) [XMD02253.1]; H0S68_21160 [XMD01092.1]; H0S68_18610 (MltF) [XMD04145.1]; H0S68_10390 [XMD03641.1]
GH23+CBM50+CBM50 (1): H0S68_04100 (MltD) [XMD04034.1]
GH24 (1): H0S68_25435 [XMD04252.1]
GH31 (1): H0S68_18345 [XMD00569.1]
GH32 (2): H0S68_21020 [XMD04167.1]; H0S68_10105 [XMD03586.1]
GH63 (1): H0S68_09585 (YgjK) [XMD03484.1]
GH73 (1): H0S68_14700 (FlgJ) [XMC99900.1]
GH77 (1): H0S68_23105 (MalQ) [XMD01459.1]
GH102 (1): H0S68_19695 (MltA) [XMD00821.1]
GH103 (2): H0S68_17280 (MltB) [XMD00375.1]; H0S68_13650 [XMC99701.1]
GH123 (1): H0S68_12610 [XMC99507.1]
GH186 (1): H0S68_09010 [XMD03375.1]
GHnc (3): H0S68_15010 [XMC99959.1]; H0S68_25200 [XMD04211.1]; H0S68_15815 [XMD00102.1]
GT1 (1): H0S68_03115 [XMD04023.1]
GT2 (11): H0S68_14340 [XMC99831.1]; H0S68_09015 (MdoH) [XMD03376.1]; H0S68_14320 [XMC99827.1]; H0S68_23985 [XMD01617.1]; H0S68_04035 [XMD02443.1]; H0S68_24025 [XMD01625.1]; H0S68_10505 (ArnC) [XMD03662.1]; H0S68_00620 (BcsA) [XMD01830.1]; H0S68_13925 [XMC99753.1]; H0S68_14315 [XMC99826.1]; H0S68_14330 [XMC99829.1]
GT4 (10): H0S68_07860 [XMD03164.1]; H0S68_07865 [XMD03165.1]; H0S68_14335 [XMC99830.1]; H0S68_23975 [XMD01615.1]; H0S68_07745 [XMD03141.1]; H0S68_07755 [XMD03143.1]; H0S68_24005 [XMD01621.1]; H0S68_07765 [XMD03145.1]; H0S68_07770 [XMD03146.1]; H0S68_24010 [XMD01622.1]
GT4+GT2+GT4 (1): H0S68_07845 [XMD03161.1]
GT5 (1): H0S68_23150 (GlgA) [XMD01468.1]
GT9 (6): H0S68_23990 [XMD01618.1]; H0S68_23970 (RfaC) [XMD01614.1]; H0S68_24015 [XMD01623.1]; H0S68_23965 (RfaF) [XMD01613.1]; H0S68_24000 (RfaQ) [XMD01620.1]; H0S68_16025 [XMD00136.1]
GT19 (1): H0S68_19525 (LpxB) [XMD00788.1]
GT20 (1): H0S68_02535 (fragment) [XMD02173.1]
GT25 (1): H0S68_07710 (fragment) [XMD03134.1]
GT26 (1): H0S68_00740 (RffM) [XMD01854.1]
GT28 (1): H0S68_03415 (MurG) [XMD02336.1]
GT30 (1): H0S68_24020 (WaaA) [XMD01624.1]
GT35 (2): H0S68_23145 (GlgP) [XMD01467.1]; H0S68_23110 (MalP) [XMD01460.1]
GT51 (4): H0S68_20510 (MrcB) [XMD00975.1]; H0S68_21625 (MtgA) [XMD01179.1]; H0S68_19625 (PbpC) [XMD00808.1]; H0S68_23005 (MrcA) [XMD01439.1]
GT56 (1): H0S68_00730 [XMD01852.1]
GT73 (1): H0S68_16035 [XMD00138.1]
GT83 (1): H0S68_10520 (ArnT) [XMD03664.1]
GT84+GH189+GH94 (1): H0S68_16710 [XMD00264.1]
GT119 (2): H0S68_03410 (FtsW) [XMD02335.1]; H0S68_05680 (MrdB) [XMD02753.1]
GT120 (1): H0S68_00735 (WzyE) [XMD01853.1]
GT121 (2): H0S68_23980 [XMD01616.1]; H0S68_16030 [XMD00137.1]
GT124 (1): H0S68_14310 [XMC99825.1]
CE4 (1): H0S68_04145 (PuuE) [XMD02463.1]
CE9 (1): H0S68_05840 (NagA) [XMD02779.1]
CE11 (1): H0S68_03445 (LpxC) [XMD02342.1]
AA10 (1): H0S68_17750 [XMD00457.1]
CBM34+GH13 (1): H0S68_04815 (MalZ) [XMD02591.1]
CBM48+GH13 (2): H0S68_23165 (GlgB) [XMD01471.1]; H0S68_23160 (GlgX) [XMD01470.1]
CBM50 (4): H0S68_01515 [XMD01984.1]; H0S68_03750 (NlpD) [XMD02401.1]; H0S68_13745 (MepM) [XMC99719.1]; H0S68_14075 (LysM) [XMC99782.1]
CBM50+CBM50 (1): H0S68_01710 (AmiB) [XMD02018.1]